EMBL GEMs Alicyclobacillus macrosporangiidus CPP55: Exchange and demand reactions
Organism: Alicyclobacillus macrosporangiidus CPP55
145 reactions.

Boundary reactions, extracellular space, both ways: H2O; 2-Dehydro-D-gluconate; H+; 2-Phosphoglycolate; L-Leucine; 3 Hydroxyphenylacetic acid; 3-Oxoadipate; L-alanine-D-glutamate-meso-2,6-diaminoheptanedioate; 4-Aminobenzoate; 4-Hydroxybenzaldehyde; 4-Hydroxybenzoate; Chloride; L-alanine-D-glutamate-meso-2,6-diaminoheptanedioate-D-alanine; 5-Methylthio-D-ribose; L-Arabinose; 4-Aminobutanoate; Acetoacetate; Acetaldehyde; Choline; N-Acetylneuraminate; Phosphate; Ammonium; Adenine; L-Malate; D-Alanyl-D-alanine; D-Alanine; L-Threonine; L-Arginine; Allantoin; Cys-Gly; Maltose; N-Acetyl-D-glucosamine(anhydrous)N-Acetylmuramic acid; D Arabinose; Fe3+; L-Lysine; Ornithine; Potassium; L-Proline; Beta-Alanine; Cellobiose; Butanesulfonate; Butyrate (n-C4:0); Benzaldehyde; Benzoate; Calcium; 1,5-Diaminopentane; Catechol; Magnesium; Mn2+; Co2+; Zinc; Succinate; Formate; CO2; L-Carnitine; Cu2+; Cu+; O2; L-Glutamate; Decanoate (n-C10:0); 2-Dehydro-3-deoxy-D-gluconate; D-Lactate; Dimethyl sulfide; Dimethyl sulfoxide; Deoxyribose; D-Galacturonate; H2; Fe2+; Formamide; Folate; D-Fructose; Sn-Glycero-3-phosphoethanolamine; L-Galactonate; D-Galactonate; D-Galactarate; Galactitol; D Gluconate; D-Glucuronate; Glycerol 3-phosphate; D-Glyceraldehyde; Glycine betaine; Glycolate; Glycerol; Guanine; Hydrogen sulfide; Hexanesulfonate; 4-Hydroxyphenylacetate; Hypoxanthine; Taurine; L-Isoleucine; Myo-Inositol; Lactose; L-Lactate; D-Malate; Mannotetraose; Two linked disacharide pentapeptide murein units (uncrosslinked, middle of chain); Two disacharide linked murein units, pentapeptide crosslinked tetrapeptide (A2pm->D-ala) (middle of chain); Two disacharide linked murein units, pentapeptide corsslinked tripeptide (A2pm->A2pm) (middle of chain); Three linked disacharide pentapeptide murein units (uncrosslinked, middle of chain); Three disacharide linked murein units (pentapeptide crosslinked tetrapeptide (A2pm->D-ala) tetrapeptide corsslinked tetrapeptide (A2pm->D-ala)) (middle of chain); Two disacharide linked murein units, tetrapeptide corsslinked tetrapeptide (A2pm->D-ala) (middle of chain); Three disacharide linked murein units (tetrapeptide crosslinked tetrapeptide (A2pm->D-ala) & tetrapeptide corsslinked tetrapeptide (A2pm->D-ala)) (middle of chain); Two linked disacharide pentapeptide and tetrapeptide murein units (uncrosslinked, middle of chain); Two linked disacharide tetrapeptide murein units (uncrosslinked, middle of chain); Two linked disacharide tetrapeptide and tripeptide murein units (uncrosslinked, middle of chain); Two linked disacharide pentapeptide and tripeptide murein units (uncrosslinked, middle of chain); Melibiose; L-Methionine; Undecaprenyl-diphospho-N-acetylmuramoyl-(N-acetylglucosamine)-L-ala-D-glu-meso-2,6-diaminopimeloyl-D-ala-D-ala; Undecaprenyl diphosphate; Methanesulfonate; NMN; Nitrite; N Ribosylnicotinamide C11H15N2O5; Nitrate; Undecaprenyl diphosphate galactose-rhamnose-mannose-abequose-acetyl; Octanoate (n-C8:0); Phenylacetic acid; (R)-Pantothenate; O-Phospho-L-serine; Putrescine; Pyruvate; Sulfate; Urate; L-Valine; Raffinose; Spermidine; Urea; D-Ribose; Salmochelin-S4-Fe-III; Salmochelin-S4; D-Sorbitol; Shikimate; Sulfur; L-tartrate; Thiamin; Undecaprenyl phosphate; Uracil; Xanthine; D-Xylose.
Boundary reactions, cytosol, leaves the system: P-Cresol; 5'-deoxyribose; Heme O; Lipoate (protein bound); Siroheme.